Tp57577_TGAC_v2_gene5861 targets
Trifolium pratense, PlantRegMap

Method: promoter scan with the factor's binding motif, no further support

Genes with the motif in their promoter (410):
Tp57577_TGAC_v2_gene1007, Tp57577_TGAC_v2_gene10133, Tp57577_TGAC_v2_gene10168, Tp57577_TGAC_v2_gene10468, Tp57577_TGAC_v2_gene10490, Tp57577_TGAC_v2_gene10501, Tp57577_TGAC_v2_gene10546, Tp57577_TGAC_v2_gene10679, Tp57577_TGAC_v2_gene10708, Tp57577_TGAC_v2_gene10742, Tp57577_TGAC_v2_gene10743, Tp57577_TGAC_v2_gene10757, Tp57577_TGAC_v2_gene11051, Tp57577_TGAC_v2_gene11200, Tp57577_TGAC_v2_gene11235, Tp57577_TGAC_v2_gene11361, Tp57577_TGAC_v2_gene11372, Tp57577_TGAC_v2_gene11538, Tp57577_TGAC_v2_gene11778, Tp57577_TGAC_v2_gene11948, Tp57577_TGAC_v2_gene11972, Tp57577_TGAC_v2_gene12160, Tp57577_TGAC_v2_gene122, Tp57577_TGAC_v2_gene12345, Tp57577_TGAC_v2_gene12354,
Tp57577_TGAC_v2_gene12447, Tp57577_TGAC_v2_gene12537, Tp57577_TGAC_v2_gene12538, Tp57577_TGAC_v2_gene12585, Tp57577_TGAC_v2_gene12629, Tp57577_TGAC_v2_gene12649, Tp57577_TGAC_v2_gene12655, Tp57577_TGAC_v2_gene12952, Tp57577_TGAC_v2_gene12982, Tp57577_TGAC_v2_gene130, Tp57577_TGAC_v2_gene13086, Tp57577_TGAC_v2_gene13287, Tp57577_TGAC_v2_gene13303, Tp57577_TGAC_v2_gene13308, Tp57577_TGAC_v2_gene13407, Tp57577_TGAC_v2_gene13590, Tp57577_TGAC_v2_gene13603, Tp57577_TGAC_v2_gene13862, Tp57577_TGAC_v2_gene1389, Tp57577_TGAC_v2_gene13958, Tp57577_TGAC_v2_gene13977, Tp57577_TGAC_v2_gene14016, Tp57577_TGAC_v2_gene14269, Tp57577_TGAC_v2_gene14321, Tp57577_TGAC_v2_gene14345,
Tp57577_TGAC_v2_gene14456, Tp57577_TGAC_v2_gene1454, Tp57577_TGAC_v2_gene14567, Tp57577_TGAC_v2_gene14569, Tp57577_TGAC_v2_gene14618, Tp57577_TGAC_v2_gene14672, Tp57577_TGAC_v2_gene14750, Tp57577_TGAC_v2_gene14785, Tp57577_TGAC_v2_gene1488, Tp57577_TGAC_v2_gene14898, Tp57577_TGAC_v2_gene149, Tp57577_TGAC_v2_gene15004, Tp57577_TGAC_v2_gene15011, Tp57577_TGAC_v2_gene15034, Tp57577_TGAC_v2_gene15080, Tp57577_TGAC_v2_gene15166, Tp57577_TGAC_v2_gene15220, Tp57577_TGAC_v2_gene15436, Tp57577_TGAC_v2_gene15529, Tp57577_TGAC_v2_gene15546, Tp57577_TGAC_v2_gene15608, Tp57577_TGAC_v2_gene15634, Tp57577_TGAC_v2_gene15667, Tp57577_TGAC_v2_gene15710, Tp57577_TGAC_v2_gene16022,
Tp57577_TGAC_v2_gene16167, Tp57577_TGAC_v2_gene16202, Tp57577_TGAC_v2_gene1622, Tp57577_TGAC_v2_gene16230, Tp57577_TGAC_v2_gene16260, Tp57577_TGAC_v2_gene16371, Tp57577_TGAC_v2_gene16372, Tp57577_TGAC_v2_gene16402, Tp57577_TGAC_v2_gene1649, Tp57577_TGAC_v2_gene16659, Tp57577_TGAC_v2_gene16752, Tp57577_TGAC_v2_gene16813, Tp57577_TGAC_v2_gene16838, Tp57577_TGAC_v2_gene16888, Tp57577_TGAC_v2_gene16890, Tp57577_TGAC_v2_gene17063, Tp57577_TGAC_v2_gene17080, Tp57577_TGAC_v2_gene17083, Tp57577_TGAC_v2_gene17117, Tp57577_TGAC_v2_gene17241, Tp57577_TGAC_v2_gene17290, Tp57577_TGAC_v2_gene17376, Tp57577_TGAC_v2_gene17487, Tp57577_TGAC_v2_gene17533, Tp57577_TGAC_v2_gene17699,
Tp57577_TGAC_v2_gene17745, Tp57577_TGAC_v2_gene17763, Tp57577_TGAC_v2_gene17880, Tp57577_TGAC_v2_gene18002, Tp57577_TGAC_v2_gene18011, Tp57577_TGAC_v2_gene18164, Tp57577_TGAC_v2_gene18235, Tp57577_TGAC_v2_gene18279, Tp57577_TGAC_v2_gene18288, Tp57577_TGAC_v2_gene18471, Tp57577_TGAC_v2_gene18742, Tp57577_TGAC_v2_gene18815, Tp57577_TGAC_v2_gene1893, Tp57577_TGAC_v2_gene19024, Tp57577_TGAC_v2_gene19105, Tp57577_TGAC_v2_gene1914, Tp57577_TGAC_v2_gene19369, Tp57577_TGAC_v2_gene19466, Tp57577_TGAC_v2_gene1952, Tp57577_TGAC_v2_gene19576, Tp57577_TGAC_v2_gene19701, Tp57577_TGAC_v2_gene19983, Tp57577_TGAC_v2_gene20308, Tp57577_TGAC_v2_gene2038, Tp57577_TGAC_v2_gene20404,
Tp57577_TGAC_v2_gene20405, Tp57577_TGAC_v2_gene20772, Tp57577_TGAC_v2_gene21038, Tp57577_TGAC_v2_gene21169, Tp57577_TGAC_v2_gene21370, Tp57577_TGAC_v2_gene2143, Tp57577_TGAC_v2_gene21461, Tp57577_TGAC_v2_gene21556, Tp57577_TGAC_v2_gene21632, Tp57577_TGAC_v2_gene21668, Tp57577_TGAC_v2_gene21831, Tp57577_TGAC_v2_gene21897, Tp57577_TGAC_v2_gene21947, Tp57577_TGAC_v2_gene22002, Tp57577_TGAC_v2_gene2204, Tp57577_TGAC_v2_gene22189, Tp57577_TGAC_v2_gene22372, Tp57577_TGAC_v2_gene22387, Tp57577_TGAC_v2_gene22400, Tp57577_TGAC_v2_gene22420, Tp57577_TGAC_v2_gene22665, Tp57577_TGAC_v2_gene22676, Tp57577_TGAC_v2_gene2271, Tp57577_TGAC_v2_gene22718, Tp57577_TGAC_v2_gene23018,
Tp57577_TGAC_v2_gene23202, Tp57577_TGAC_v2_gene23245, Tp57577_TGAC_v2_gene23365, Tp57577_TGAC_v2_gene23441, Tp57577_TGAC_v2_gene23461, Tp57577_TGAC_v2_gene23870, Tp57577_TGAC_v2_gene23967, Tp57577_TGAC_v2_gene24015, Tp57577_TGAC_v2_gene24075, Tp57577_TGAC_v2_gene24142, Tp57577_TGAC_v2_gene24159, Tp57577_TGAC_v2_gene24173, Tp57577_TGAC_v2_gene24183, Tp57577_TGAC_v2_gene24245, Tp57577_TGAC_v2_gene24268, Tp57577_TGAC_v2_gene24308, Tp57577_TGAC_v2_gene24318, Tp57577_TGAC_v2_gene24332, Tp57577_TGAC_v2_gene24564, Tp57577_TGAC_v2_gene24800, Tp57577_TGAC_v2_gene24852, Tp57577_TGAC_v2_gene24942, Tp57577_TGAC_v2_gene25245, Tp57577_TGAC_v2_gene2531, Tp57577_TGAC_v2_gene25377,
Tp57577_TGAC_v2_gene25407, Tp57577_TGAC_v2_gene25468, Tp57577_TGAC_v2_gene25524, Tp57577_TGAC_v2_gene25555, Tp57577_TGAC_v2_gene2565, Tp57577_TGAC_v2_gene25665, Tp57577_TGAC_v2_gene25828, Tp57577_TGAC_v2_gene25908, Tp57577_TGAC_v2_gene25915, Tp57577_TGAC_v2_gene26033, Tp57577_TGAC_v2_gene26105, Tp57577_TGAC_v2_gene26176, Tp57577_TGAC_v2_gene26230, Tp57577_TGAC_v2_gene26243, Tp57577_TGAC_v2_gene26288, Tp57577_TGAC_v2_gene26368, Tp57577_TGAC_v2_gene26921, Tp57577_TGAC_v2_gene26930, Tp57577_TGAC_v2_gene26943, Tp57577_TGAC_v2_gene26998, Tp57577_TGAC_v2_gene27064, Tp57577_TGAC_v2_gene27322, Tp57577_TGAC_v2_gene27342, Tp57577_TGAC_v2_gene27354, Tp57577_TGAC_v2_gene27539,
Tp57577_TGAC_v2_gene27697, Tp57577_TGAC_v2_gene2781, Tp57577_TGAC_v2_gene27896, Tp57577_TGAC_v2_gene27936, Tp57577_TGAC_v2_gene28043, Tp57577_TGAC_v2_gene28102, Tp57577_TGAC_v2_gene28150, Tp57577_TGAC_v2_gene28189, Tp57577_TGAC_v2_gene28285, Tp57577_TGAC_v2_gene28294, Tp57577_TGAC_v2_gene28312, Tp57577_TGAC_v2_gene28385, Tp57577_TGAC_v2_gene28386, Tp57577_TGAC_v2_gene28433, Tp57577_TGAC_v2_gene28534, Tp57577_TGAC_v2_gene28693, Tp57577_TGAC_v2_gene28762, Tp57577_TGAC_v2_gene28815, Tp57577_TGAC_v2_gene28844, Tp57577_TGAC_v2_gene28974, Tp57577_TGAC_v2_gene29014, Tp57577_TGAC_v2_gene29209, Tp57577_TGAC_v2_gene2923, Tp57577_TGAC_v2_gene29331, Tp57577_TGAC_v2_gene29474,
Tp57577_TGAC_v2_gene2948, Tp57577_TGAC_v2_gene29521, Tp57577_TGAC_v2_gene29635, Tp57577_TGAC_v2_gene2964, Tp57577_TGAC_v2_gene29708, Tp57577_TGAC_v2_gene29719, Tp57577_TGAC_v2_gene29809, Tp57577_TGAC_v2_gene29896, Tp57577_TGAC_v2_gene30216, Tp57577_TGAC_v2_gene30247, Tp57577_TGAC_v2_gene3026, Tp57577_TGAC_v2_gene30275, Tp57577_TGAC_v2_gene30412, Tp57577_TGAC_v2_gene3042, Tp57577_TGAC_v2_gene30448, Tp57577_TGAC_v2_gene3053, Tp57577_TGAC_v2_gene3056, Tp57577_TGAC_v2_gene3065, Tp57577_TGAC_v2_gene30756, Tp57577_TGAC_v2_gene30801, Tp57577_TGAC_v2_gene31027, Tp57577_TGAC_v2_gene31050, Tp57577_TGAC_v2_gene3112, Tp57577_TGAC_v2_gene31276, Tp57577_TGAC_v2_gene31464,
Tp57577_TGAC_v2_gene31523, Tp57577_TGAC_v2_gene31626, Tp57577_TGAC_v2_gene31704, Tp57577_TGAC_v2_gene31758, Tp57577_TGAC_v2_gene3207, Tp57577_TGAC_v2_gene32523, Tp57577_TGAC_v2_gene32600, Tp57577_TGAC_v2_gene32633, Tp57577_TGAC_v2_gene32677, Tp57577_TGAC_v2_gene32682, Tp57577_TGAC_v2_gene32893, Tp57577_TGAC_v2_gene32979, Tp57577_TGAC_v2_gene33033, Tp57577_TGAC_v2_gene33101, Tp57577_TGAC_v2_gene33110, Tp57577_TGAC_v2_gene33144, Tp57577_TGAC_v2_gene33164, Tp57577_TGAC_v2_gene33181, Tp57577_TGAC_v2_gene33378, Tp57577_TGAC_v2_gene33461, Tp57577_TGAC_v2_gene33463, Tp57577_TGAC_v2_gene33575, Tp57577_TGAC_v2_gene33698, Tp57577_TGAC_v2_gene33775, Tp57577_TGAC_v2_gene34296,
Tp57577_TGAC_v2_gene34461, Tp57577_TGAC_v2_gene34660, Tp57577_TGAC_v2_gene34689, Tp57577_TGAC_v2_gene34860, Tp57577_TGAC_v2_gene34885, Tp57577_TGAC_v2_gene34969, Tp57577_TGAC_v2_gene3518, Tp57577_TGAC_v2_gene35428, Tp57577_TGAC_v2_gene35442, Tp57577_TGAC_v2_gene3550, Tp57577_TGAC_v2_gene35537, Tp57577_TGAC_v2_gene35729, Tp57577_TGAC_v2_gene35738, Tp57577_TGAC_v2_gene35750, Tp57577_TGAC_v2_gene35834, Tp57577_TGAC_v2_gene35842, Tp57577_TGAC_v2_gene36157, Tp57577_TGAC_v2_gene36229, Tp57577_TGAC_v2_gene36560, Tp57577_TGAC_v2_gene36565, Tp57577_TGAC_v2_gene3657, Tp57577_TGAC_v2_gene36588, Tp57577_TGAC_v2_gene3664, Tp57577_TGAC_v2_gene3665, Tp57577_TGAC_v2_gene36694,
Tp57577_TGAC_v2_gene36717, Tp57577_TGAC_v2_gene36756, Tp57577_TGAC_v2_gene36782, Tp57577_TGAC_v2_gene36800, Tp57577_TGAC_v2_gene36838, Tp57577_TGAC_v2_gene36909, Tp57577_TGAC_v2_gene37109, Tp57577_TGAC_v2_gene37150, Tp57577_TGAC_v2_gene37338, Tp57577_TGAC_v2_gene37429, Tp57577_TGAC_v2_gene37442, Tp57577_TGAC_v2_gene3745, Tp57577_TGAC_v2_gene37500, Tp57577_TGAC_v2_gene37638, Tp57577_TGAC_v2_gene37759, Tp57577_TGAC_v2_gene37822, Tp57577_TGAC_v2_gene37844, Tp57577_TGAC_v2_gene37892, Tp57577_TGAC_v2_gene37896, Tp57577_TGAC_v2_gene37948, Tp57577_TGAC_v2_gene37951, Tp57577_TGAC_v2_gene37984, Tp57577_TGAC_v2_gene3807, Tp57577_TGAC_v2_gene38114, Tp57577_TGAC_v2_gene38130,
Tp57577_TGAC_v2_gene38333, Tp57577_TGAC_v2_gene38456, Tp57577_TGAC_v2_gene38930, Tp57577_TGAC_v2_gene39152, Tp57577_TGAC_v2_gene39444, Tp57577_TGAC_v2_gene39565, Tp57577_TGAC_v2_gene39609, Tp57577_TGAC_v2_gene39737, Tp57577_TGAC_v2_gene39840, Tp57577_TGAC_v2_gene39945, Tp57577_TGAC_v2_gene39948, Tp57577_TGAC_v2_gene40037, Tp57577_TGAC_v2_gene40258, Tp57577_TGAC_v2_gene40280, Tp57577_TGAC_v2_gene4287, Tp57577_TGAC_v2_gene431, Tp57577_TGAC_v2_gene4382, Tp57577_TGAC_v2_gene4447, Tp57577_TGAC_v2_gene4679, Tp57577_TGAC_v2_gene4703, Tp57577_TGAC_v2_gene4739, Tp57577_TGAC_v2_gene4778, Tp57577_TGAC_v2_gene4820, Tp57577_TGAC_v2_gene4926, Tp57577_TGAC_v2_gene4936,
Tp57577_TGAC_v2_gene5092, Tp57577_TGAC_v2_gene5105, Tp57577_TGAC_v2_gene5205, Tp57577_TGAC_v2_gene5421, Tp57577_TGAC_v2_gene5447, Tp57577_TGAC_v2_gene5477, Tp57577_TGAC_v2_gene5574, Tp57577_TGAC_v2_gene5684, Tp57577_TGAC_v2_gene5744, Tp57577_TGAC_v2_gene5916, Tp57577_TGAC_v2_gene5984, Tp57577_TGAC_v2_gene6234, Tp57577_TGAC_v2_gene6311, Tp57577_TGAC_v2_gene6316, Tp57577_TGAC_v2_gene6378, Tp57577_TGAC_v2_gene6414, Tp57577_TGAC_v2_gene6585, Tp57577_TGAC_v2_gene67, Tp57577_TGAC_v2_gene70, Tp57577_TGAC_v2_gene7046, Tp57577_TGAC_v2_gene7143, Tp57577_TGAC_v2_gene7389, Tp57577_TGAC_v2_gene7484, Tp57577_TGAC_v2_gene779, Tp57577_TGAC_v2_gene7848,
Tp57577_TGAC_v2_gene7953, Tp57577_TGAC_v2_gene8050, Tp57577_TGAC_v2_gene8056, Tp57577_TGAC_v2_gene8058, Tp57577_TGAC_v2_gene810, Tp57577_TGAC_v2_gene8110, Tp57577_TGAC_v2_gene82, Tp57577_TGAC_v2_gene8233, Tp57577_TGAC_v2_gene8263, Tp57577_TGAC_v2_gene8286, Tp57577_TGAC_v2_gene8476, Tp57577_TGAC_v2_gene8589, Tp57577_TGAC_v2_gene8684, Tp57577_TGAC_v2_gene8769, Tp57577_TGAC_v2_gene8791, Tp57577_TGAC_v2_gene8799, Tp57577_TGAC_v2_gene8832, Tp57577_TGAC_v2_gene8864, Tp57577_TGAC_v2_gene8866, Tp57577_TGAC_v2_gene9077, Tp57577_TGAC_v2_gene9092, Tp57577_TGAC_v2_gene9122, Tp57577_TGAC_v2_gene9267, Tp57577_TGAC_v2_gene9273, Tp57577_TGAC_v2_gene9301,
Tp57577_TGAC_v2_gene9320, Tp57577_TGAC_v2_gene9402, Tp57577_TGAC_v2_gene9457, Tp57577_TGAC_v2_gene9482, Tp57577_TGAC_v2_gene9518, Tp57577_TGAC_v2_gene9544, Tp57577_TGAC_v2_gene9887, Tp57577_TGAC_v2_gene9934, Tp57577_TGAC_v2_gene996, Tp57577_TGAC_v2_gene9993
